# Multi-process regulation > UPR (Unfolded Protein Response) signalling > IRE1-bZIP60 pathway > regulatory mediator (SVB)

Organism: Carica papaya
Source: MapMan bin assignment (PLAZA 5.0)

Genes assigned to this bin (4):
Cpa.g.sc166.9, Cpa.g.sc209.35, Cpa.g.sc48.180, Cpa.g.sc549.2

Identifier: 27.11.1.3
Parent bin: Multi-process regulation > UPR (Unfolded Protein Response) signalling > IRE1-bZIP60 pathway
